Organism: Marinobacter daqiaonensis. Proteins placed by automatic annotation (unreviewed entries).

Member: lipid IVA 3-deoxy-D-manno-octulosonic acid transferase (EC 2.4.99.12). Genes: SAMN05216203_3496 (A0A1I6K2L8)
  lipid IVA (E. coli) + CMP-3-deoxy-beta-D-manno-octulosonate = alpha-Kdo-(2->6)-lipid IVA (E. coli) + CMP + H(+) [RHEA:28066]
Member: 3-deoxy-D-manno-octulosonic acid kinase (EC 2.7.1.166). Genes: kdkA (SAMN05216203_3478, A0A1I6K208)
  an alpha-Kdo-(2->6)-lipid IVA + ATP = a 4-O-phospho-alpha-Kdo-(2->6)-lipid IVA + ADP + H(+) [RHEA:74271]

Pathway: LPS core biosynthesis (bacterial outer membrane biogenesis) in Marinobacter daqiaonensis.
